Organism: Miscanthus sinensis
Source: MapMan bin assignment (PLAZA 5.0)

Genes assigned to this bin (2):
- Misin16G102400
- Misin17G113200

MapMan bin: Redox homeostasis > enzymatic reactive oxygen scavenging > superoxide dismutase activities > manganese superoxide dismutase (MSD)
Identifier: 10.2.1.2
Parent bin: Redox homeostasis > enzymatic reactive oxygen scavenging > superoxide dismutase activities
